Organism: Rattus norvegicus (translated from human by orthology)

Regulation collected from pathway and interaction resources:
1. A0A0G2K4S5 acts on [this gene product] [CellChatDB, CellPhoneDB, CellTalkDB, Cellinker, DIP, Fantom5, HINT, HPRD, ICELLNET, InnateDB, IntAct, Ramilowski2015, STRING, connectomeDB2020, iTALK; PMID 28484462, 12853576, 19230061, 21270408, 21559424, 10190906, 15670976, 9531263, 17056715, 16455647, 19124746, 24018270, 27649529, 24899623, 95]
2. A0A8J8XB15 acts on [this gene product] [CellChatDB, CellPhoneDB, CellTalkDB, Cellinker, DIP, Fantom5, HINT, HPRD, ICELLNET, InnateDB, IntAct, Ramilowski2015, STRING, connectomeDB2020, iTALK; PMID 28484462, 12853576, 19230061, 21270408, 21559424, 10190906, 15670976, 9531263, 17056715, 16455647, 19124746, 24018270, 27649529, 24899623, 95]
3. A0A8J8YPS9 acts on [this gene product] [CellChatDB, CellPhoneDB, CellTalkDB, Cellinker, DIP, Fantom5, HINT, HPRD, ICELLNET, InnateDB, IntAct, Ramilowski2015, STRING, connectomeDB2020, iTALK; PMID 28484462, 12853576, 19230061, 21270408, 21559424, 10190906, 15670976, 9531263, 17056715, 16455647, 19124746, 24018270, 27649529, 24899623, 95]
4. E9PTZ9 acts on [this gene product] [CellChatDB, CellPhoneDB, CellTalkDB, Cellinker, DIP, Fantom5, HINT, HPRD, ICELLNET, InnateDB, IntAct, Ramilowski2015, STRING, connectomeDB2020, iTALK; PMID 28484462, 12853576, 19230061, 21270408, 21559424, 10190906, 15670976, 9531263, 17056715, 16455647, 19124746, 24018270, 27649529, 24899623, 95]
5. F1LQF2 acts on [this gene product] [CellChatDB, CellPhoneDB, CellTalkDB, Cellinker, DIP, Fantom5, HINT, HPRD, ICELLNET, InnateDB, IntAct, Ramilowski2015, STRING, connectomeDB2020, iTALK; PMID 28484462, 12853576, 19230061, 21270408, 21559424, 10190906, 15670976, 9531263, 17056715, 16455647, 19124746, 24018270, 27649529, 24899623, 95]
6. RT1-A2 acts on [this gene product] [CellChatDB, CellPhoneDB, CellTalkDB, Cellinker, DIP, Fantom5, HINT, HPRD, ICELLNET, InnateDB, IntAct, Ramilowski2015, STRING, connectomeDB2020, iTALK; PMID 28484462, 12853576, 19230061, 21270408, 21559424, 10190906, 15670976, 9531263, 17056715, 16455647, 19124746, 24018270, 27649529, 24899623, 95]
7. RT1-CE11 acts on [this gene product] [CellChatDB, CellPhoneDB, CellTalkDB, Cellinker, DIP, Fantom5, HINT, HPRD, ICELLNET, InnateDB, IntAct, Ramilowski2015, STRING, connectomeDB2020, iTALK; PMID 28484462, 12853576, 19230061, 21270408, 21559424, 10190906, 15670976, 9531263, 17056715, 16455647, 19124746, 24018270, 27649529, 24899623, 95]
8. A6JUA6 acts on [this gene product] [CellTalkDB, Cellinker, DIP, IntAct, connectomeDB2020; PMID 24899623, 24478758, 22660330, 26056041]
9. B2m (Beta-2-microglobulin) acts on [this gene product] [CellTalkDB, Fantom5, HINT, STRING, iTALK; PMID 32196115, 17056715]
10. A0A8I6AL36 acts on [this gene product] [Cellinker, Wojtowicz2020; PMID 32822567]
11. A0A8I6G4B8 acts on [this gene product] [CellTalkDB; PMID 32103204]
12. A6J676 acts on [this gene product] [ICELLNET, connectomeDB2020; PMID 29467366]
13. Angptl1 acts on [this gene product] [Cellinker; PMID 24478758]
14. Angptl7 acts on [this gene product] [Cellinker; PMID 24478758]
15. Boc acts on [this gene product] [Cellinker, Wojtowicz2020; PMID 32822567]
16. Cd1d1 acts on [this gene product] [CellPhoneDB, ICELLNET, InnateDB, LRdb, connectomeDB2020; PMID 19124746]
17. Ceacam15 acts on [this gene product] [Cellinker, Wojtowicz2020; PMID 32822567]
18. Ceacam9 acts on [this gene product] [Cellinker, Wojtowicz2020; PMID 32822567]
19. [this gene product] acts on [this gene product] [Cellinker; PMID 32589946]
20. F6PTF1 acts on [this gene product] [Cellinker, Wojtowicz2020; PMID 32822567]
21. Fcgrt (IgG receptor FcRn large subunit p51) acts on [this gene product] [Cellinker; PMID 32822567]
22. Fgfr4 (Fibroblast growth factor receptor 4) acts on [this gene product] [Cellinker, Wojtowicz2020; PMID 32822567]
23. Fstl5 acts on [this gene product] [Cellinker, Wojtowicz2020; PMID 32822567]
24. Il23a (Interleukin-23 subunit alpha) acts on [this gene product] [Cellinker, Wojtowicz2020; PMID 32822567]
25. Ins1 (Insulin-1) acts on [this gene product] [CellTalkDB; PMID 32103204]
26. Kir3dl1 (Killer cell immunoglobulin-like receptor 3DL1) acts on [this gene product] [Cellinker; PMID 32589946]
27. LOC100910497 acts on [this gene product] [Cellinker, Wojtowicz2020; PMID 32822567]
28. Mpz (Myelin protein P0) acts on [this gene product] [Cellinker, Wojtowicz2020; PMID 32822567]
29. Pilra acts on [this gene product] [Cellinker, Wojtowicz2020; PMID 32822567]
30. Tnfrsf12a acts on [this gene product] [Cellinker, Wojtowicz2020; PMID 32822567]
31. Tnfrsf13c acts on [this gene product] [Cellinker, Wojtowicz2020; PMID 32822567]
32. Binding partners, no direction known: Ptpn6 [BioGRID, HPRD, InnateDB; PMID 9531263, 9842885, 12163025]

Target: ENSRNOG00000062907
Identifier: A0A8I6A796